One subsystem of EMBL GEMs Altererythrobacter epoxidivorans CGMCC 1 7731, a genome-scale metabolic model of Altererythrobacter epoxidivorans CGMCC 1 7731: 54 reactions and 35 genes.
The model file names no subsystems; reactions are grouped by the subsystem or pathway that their identifiers have in BiGG, VMH, KEGG or MetaCyc, so a group may be only a fragment of its pathway.

reaction | equation | compartment | EC | gene rule | PMID
Acyl-CoA dehydrogenase (butanoyl-CoA) | Butanoyl-CoA + Flavin adenine dinucleotide oxidized <=> Crotonoyl-CoA + Flavin adenine dinucleotide reduced | cytosol | 1.3.99.3 | WP_061921512.1 or WP_061921966.1 or WP_061922168.1 or WP_061922309.1 or WP_061923822.1 or WP_061925366.1 or WP_061926687.1 | -
3-hydroxyacyl-CoA dehydratase (3-hydroxybutanoyl-CoA) | (S)-3-Hydroxybutanoyl-CoA <=> Crotonoyl-CoA + H2O | cytosol | 4.2.1.55 | WP_061921961.1 or WP_061922289.1 or WP_061922908.1 or WP_061924442.1 or WP_061926813.1 or WP_061927979.1 or WP_083440042.1 | -
Acyl-CoA dehydrogenase (hexanoyl-CoA) | Flavin adenine dinucleotide oxidized + Hexanoyl-CoA (n-C6:0CoA) <=> Flavin adenine dinucleotide reduced + Trans-Hex-2-enoyl-CoA | cytosol | 1.3.99.3 | WP_061921512.1 or WP_061921966.1 or WP_061922168.1 or WP_061922309.1 or WP_061923822.1 or WP_061925366.1 or WP_061926687.1 | -
3-hydroxyacyl-CoA dehydratase (3-hydroxyhexanoyl-CoA) | (S)-3-Hydroxyhexanoyl-CoA <=> H2O + Trans-Hex-2-enoyl-CoA | cytosol | 4.2.1.74 | WP_061921961.1 or WP_061922289.1 or WP_061922908.1 or WP_061924442.1 or WP_061926813.1 or WP_061927979.1 or WP_083440042.1 | -
Acyl-CoA dehydrogenase (octanoyl-CoA) | Flavin adenine dinucleotide oxidized + Octanoyl-CoA (n-C8:0CoA) <=> Flavin adenine dinucleotide reduced + Trans-Oct-2-enoyl-CoA | cytosol | 1.3.99.3 | WP_061921512.1 or WP_061921966.1 or WP_061922168.1 or WP_061922309.1 or WP_061923822.1 or WP_061925366.1 or WP_061926687.1 | -
3-hydroxyacyl-CoA dehydratase (3-hydroxyoctanoyl-CoA) | (S)-3-Hydroxyoctanoyl-CoA <=> H2O + Trans-Oct-2-enoyl-CoA | cytosol | 4.2.1.74 | WP_061921961.1 or WP_061922289.1 or WP_061922908.1 or WP_061924442.1 or WP_061926813.1 or WP_061927979.1 or WP_083440042.1 | -
Acyl-CoA dehydrogenase (dodecanoyl-CoA) | Dodecanoyl-CoA (n-C12:0CoA) + Flavin adenine dinucleotide oxidized => Trans-Dodec-2-enoyl-CoA + Flavin adenine dinucleotide reduced | cytosol | 1.3.99.3 | WP_061921512.1 or WP_061921966.1 or WP_061922168.1 or WP_061922309.1 or WP_061923822.1 or WP_061925366.1 or WP_061926687.1 | -
3-hydroxyacyl-CoA dehydratase (3-hydroxydodecanoyl-CoA) | (S)-3-Hydroxydodecanoyl-CoA <=> Trans-Dodec-2-enoyl-CoA + H2O | cytosol | 4.2.1.74 | WP_061921961.1 or WP_061922289.1 or WP_061922908.1 or WP_061924442.1 or WP_061926813.1 or WP_061927979.1 or WP_083440042.1 | -
Acyl-CoA dehydrogenase (tetradecanoyl-CoA) | Flavin adenine dinucleotide oxidized + Tetradecanoyl-CoA (n-C14:0CoA) <=> Flavin adenine dinucleotide reduced + Trans-Tetradec-2-enoyl-CoA | cytosol | 1.3.99.3 | WP_061921512.1 or WP_061921966.1 or WP_061922168.1 or WP_061922309.1 or WP_061923822.1 or WP_061925366.1 or WP_061926687.1 | -
3-cis-2-trans-enoyl-CoA isomerase | Tetradecenoyl-CoA (n-C14:1CoA) <=> Trans-Tetradec-2-enoyl-CoA | cytosol | 5.3.3.8 | WP_061922246.1 or WP_061922289.1 or WP_061922908.1 or WP_061924442.1 or WP_061926813.1 or WP_061927979.1 or WP_083440042.1 | -
3-hydroxyacyl-CoA dehydratase (3-hydroxytetradecanoyl-CoA) | (S)-3-Hydroxytetradecanoyl-CoA <=> H2O + Trans-Tetradec-2-enoyl-CoA | cytosol | 4.2.1.74 | WP_061921961.1 or WP_061922289.1 or WP_061922908.1 or WP_061924442.1 or WP_061926813.1 or WP_061927979.1 or WP_083440042.1 | -
Acyl-CoA dehydrogenase (octadecanoyl-CoA) | Flavin adenine dinucleotide oxidized + Stearoyl-CoA (n-C18:0CoA) <=> Flavin adenine dinucleotide reduced + Trans-Octadec-2-enoyl-CoA | cytosol | - | WP_061921512.1 or WP_061921966.1 or WP_061922168.1 or WP_061922309.1 or WP_061923822.1 or WP_061925366.1 or WP_061926687.1 | -
3-cis-2-trans-enoyl-CoA isomerase | Octadecenoyl-CoA (n-C18:1CoA) <=> Trans-Octadec-2-enoyl-CoA | cytosol | 5.3.3.8 | WP_061922246.1 or WP_061922289.1 or WP_061922908.1 or WP_061924442.1 or WP_061926813.1 or WP_061927979.1 or WP_083440042.1 | -
3-hydroxyacyl-CoA dehydratase (3-hydroxyoctadecanoyl-CoA) | (S)-3-Hydroxyoctadecanoyl-CoA <=> H2O + Trans-Octadec-2-enoyl-CoA | cytosol | 4.2.1.134 | WP_061922289.1 or WP_061922908.1 or WP_061924442.1 or WP_061926813.1 or WP_061927979.1 or WP_083440042.1 | -
3-cis-2-trans-enoyl-CoA isomerase | Hexadecenoyl-CoA (n-C16:1CoA) <=> Trans-Hexadec-2-enoyl-CoA | cytosol | 5.3.3.8 | WP_061922246.1 or WP_061922289.1 or WP_061922908.1 or WP_061924442.1 or WP_061926813.1 or WP_061927979.1 or WP_083440042.1 | -
Acyl-CoA dehydrogenase (hexadecanoyl-CoA) | Flavin adenine dinucleotide oxidized + Palmitoyl-CoA (n-C16:0CoA) <=> Flavin adenine dinucleotide reduced + Trans-Hexadec-2-enoyl-CoA | cytosol | 1.3.99.3 | WP_061921512.1 or WP_061921966.1 or WP_061922168.1 or WP_061922309.1 or WP_061923822.1 or WP_061925366.1 or WP_061926687.1 | -
3-hydroxyacyl-CoA dehydratase (3-hydroxyhexadecanoyl-CoA) | (S)-3-Hydroxyhexadecanoyl-CoA <=> H2O + Trans-Hexadec-2-enoyl-CoA | cytosol | 4.2.1.74 | WP_061921961.1 or WP_061922289.1 or WP_061922908.1 or WP_061924442.1 or WP_061926813.1 or WP_061927979.1 or WP_083440042.1 | -
Acetyl-CoA C-acetyltransferase | 2 Acetyl-CoA <=> Acetoacetyl-CoA + Coenzyme A | cytosol | 2.3.1.9 | WP_061925932.1 or WP_061926374.1 or WP_061926691.1 or WP_061926709.1 | -
3-hydroxyacyl-CoA dehydrogenase (acetoacetyl-CoA) | Acetoacetyl-CoA + H+ + Nicotinamide adenine dinucleotide - reduced <=> (S)-3-Hydroxybutanoyl-CoA + Nicotinamide adenine dinucleotide | cytosol | 1.1.1.35 | WP_061922289.1 or WP_061927332.1 | -
3-hydroxyacyl-CoA dehydrogenase (acetoacetyl-CoA) | (S)-3-Hydroxybutanoyl-CoA + Nicotinamide adenine dinucleotide => Acetoacetyl-CoA + H+ + Nicotinamide adenine dinucleotide - reduced | cytosol | 1.1.1.35 | WP_061922246.1 or WP_061922289.1 or WP_061925929.1 | -
3-ketoacyl-CoA thiolase | Acetoacetyl-CoA + Coenzyme A => 2 Acetyl-CoA | cytosol | 2.3.1.9 | WP_061924204.1 or WP_061925932.1 | -
Acetyl-CoA C-acyltransferase (butanoyl-CoA) (r) | Acetyl-CoA + Butanoyl-CoA <=> 3-Oxohexanoyl-CoA + Coenzyme A | cytosol | 2.3.1.9 | WP_061925932.1 or WP_061926374.1 or WP_061926691.1 | -
3-hydroxyacyl-CoA dehydrogenase (3-oxohexanoyl-CoA) | 3-Oxohexanoyl-CoA + H+ + Nicotinamide adenine dinucleotide - reduced <=> (S)-3-Hydroxyhexanoyl-CoA + Nicotinamide adenine dinucleotide | cytosol | 1.1.1.35 | WP_061922289.1 or WP_061927332.1 | -
3-hydroxyacyl-CoA dehydrogenase (3-oxohexanoyl-CoA) | (S)-3-Hydroxyhexanoyl-CoA + Nicotinamide adenine dinucleotide => 3-Oxohexanoyl-CoA + H+ + Nicotinamide adenine dinucleotide - reduced | cytosol | 1.1.1.35 | WP_061922246.1 or WP_061922289.1 or WP_061925929.1 | -
Acetyl-CoA C-acyltransferase (hexanoyl-CoA) (r) | Acetyl-CoA + Hexanoyl-CoA (n-C6:0CoA) <=> 3-Oxooctanoyl-CoA + Coenzyme A | cytosol | 2.3.1.9 | WP_061925932.1 or WP_061926374.1 or WP_061926691.1 | -
3-hydroxyacyl-CoA dehydrogenase (3-oxooctanoyl-CoA) | 3-Oxooctanoyl-CoA + H+ + Nicotinamide adenine dinucleotide - reduced <=> (S)-3-Hydroxyoctanoyl-CoA + Nicotinamide adenine dinucleotide | cytosol | 1.1.1.35 | WP_061922289.1 or WP_061927332.1 | -
3-hydroxyacyl-CoA dehydrogenase (3-oxooctanoyl-CoA) | (S)-3-Hydroxyoctanoyl-CoA + Nicotinamide adenine dinucleotide => 3-Oxooctanoyl-CoA + H+ + Nicotinamide adenine dinucleotide - reduced | cytosol | 1.1.1.35 | WP_061922246.1 or WP_061922289.1 or WP_061925929.1 | -
Acetyl-CoA C-acyltransferase (octanoyl-CoA) (r) | Acetyl-CoA + Octanoyl-CoA (n-C8:0CoA) <=> 3-Oxodecanoyl-CoA + Coenzyme A | cytosol | 2.3.1.9 | WP_061925932.1 or WP_061926374.1 or WP_061926691.1 | -
3-hydroxyacyl-CoA dehydrogenase (3-oxodecanoyl-CoA) | 3-Oxodecanoyl-CoA + H+ + Nicotinamide adenine dinucleotide - reduced <=> (S)-3-Hydroxydecanoyl-CoA + Nicotinamide adenine dinucleotide | cytosol | 1.1.1.35 | WP_061922289.1 or WP_061927332.1 | -
3-hydroxyacyl-CoA dehydratase (3-hydroxydecanoyl-CoA) | (S)-3-Hydroxydecanoyl-CoA <=> Trans-Dec-2-enoyl-CoA + H2O | cytosol | 4.2.1.74 | WP_061921961.1 or WP_061922289.1 or WP_061922908.1 or WP_061924442.1 or WP_061926813.1 or WP_061927979.1 or WP_083440042.1 | -
Acyl-CoA dehydrogenase (decanoyl-CoA) | Decanoyl-CoA (n-C10:0CoA) + Flavin adenine dinucleotide oxidized <=> Trans-Dec-2-enoyl-CoA + Flavin adenine dinucleotide reduced | cytosol | 1.3.99.3 | WP_061921512.1 or WP_061921966.1 or WP_061922168.1 or WP_061922309.1 or WP_061923822.1 or WP_061925366.1 or WP_061926687.1 | -
3-hydroxyacyl-CoA dehydrogenase (3-oxodecanoyl-CoA) | (S)-3-Hydroxydecanoyl-CoA + Nicotinamide adenine dinucleotide => 3-Oxodecanoyl-CoA + H+ + Nicotinamide adenine dinucleotide - reduced | cytosol | 1.1.1.35 | WP_061922246.1 or WP_061922289.1 or WP_061925929.1 | -
Acetyl-CoA C-acyltransferase (dodecanoyl-CoA) (r) | Acetyl-CoA + Dodecanoyl-CoA (n-C12:0CoA) <=> 3-Oxotetradecanoyl-CoA + Coenzyme A | cytosol | 2.3.1.9 | WP_061925932.1 or WP_061926374.1 | -
3-hydroxyacyl-CoA dehydrogenase (3-oxotetradecanoyl-CoA) | 3-Oxotetradecanoyl-CoA + H+ + Nicotinamide adenine dinucleotide - reduced <=> (S)-3-Hydroxytetradecanoyl-CoA + Nicotinamide adenine dinucleotide | cytosol | 1.1.1.35 | WP_061922289.1 or WP_061927332.1 | -
3-hydroxyacyl-CoA dehydrogenase (3-oxotetradecanoyl-CoA) | (S)-3-Hydroxytetradecanoyl-CoA + Nicotinamide adenine dinucleotide => 3-Oxotetradecanoyl-CoA + H+ + Nicotinamide adenine dinucleotide - reduced | cytosol | 1.1.1.35 | WP_061922246.1 or WP_061922289.1 or WP_061925929.1 | -
Acetyl-CoA C-acyltransferase (tetradecanoyl-CoA) (r) | Acetyl-CoA + Tetradecanoyl-CoA (n-C14:0CoA) <=> 3-Oxohexadecanoyl-CoA + Coenzyme A | cytosol | 2.3.1.9 | WP_061925932.1 or WP_061926374.1 or WP_061926691.1 | -
3-hydroxyacyl-CoA dehydrogenase (3-oxohexadecanoyl-CoA) | 3-Oxohexadecanoyl-CoA + H+ + Nicotinamide adenine dinucleotide - reduced <=> (S)-3-Hydroxyhexadecanoyl-CoA + Nicotinamide adenine dinucleotide | cytosol | 1.1.1.35 | WP_061922289.1 or WP_061927332.1 | -
3-hydroxyacyl-CoA dehydrogenase (3-oxohexadecanoyl-CoA) | (S)-3-Hydroxyhexadecanoyl-CoA + Nicotinamide adenine dinucleotide => 3-Oxohexadecanoyl-CoA + H+ + Nicotinamide adenine dinucleotide - reduced | cytosol | 1.1.1.35 | WP_061922246.1 or WP_061922289.1 or WP_061925929.1 | -
Acetyl-CoA acyltransferase (hexadecanoyl-CoA), (r) | 3-Oxooctadecanoyl-CoA + Coenzyme A <=> Acetyl-CoA + Palmitoyl-CoA (n-C16:0CoA) | cytosol | - | WP_061925932.1 or WP_061926374.1 | -
Acetyl-CoA carboxylase | Acetyl-CoA + ATP + Bicarbonate => ADP + H+ + Malonyl-CoA + Phosphate | cytosol | 6.4.1.2 | WP_061922665.1 and WP_061923387.1 and WP_061924673.1 and WP_061927639.1 | -
Malonyl-CoA-ACP transacylase | Acyl carrier protein + Malonyl-CoA <=> Coenzyme A + Malonyl-[acyl-carrier protein] | cytosol | 2.3.1.86 | WP_061924513.1 or WP_061925258.1 | -
Fatty acid biosynthesis (n-C12:0) | Acetoacetyl-ACP + 14 H+ + 4 Malonyl-[acyl-carrier protein] + 10 Nicotinamide adenine dinucleotide phosphate - reduced => 4 Acyl carrier protein + 4 CO2 + Dodecanoyl-ACP (n-C12:0ACP) + 5 H2O + 10 Nicotinamide adenine dinucleotide phosphate | cytosol | - | WP_061922794.1 and WP_061922857.1 and WP_061924510.1 and WP_061927101.1 | -
Acetyl-CoA ACP transacylase | Acyl carrier protein + Acetyl-CoA <=> Acetyl-ACP + Coenzyme A | cytosol | 2.3.1.86 | WP_061922737.1 or WP_061922857.1 or WP_061925147.1 or (WP_057883643.1 and WP_061925147.1) | -
Beta-ketoacyl-ACP synthase | Acetyl-ACP + H+ + Malonyl-[acyl-carrier protein] => Acyl carrier protein + Acetoacetyl-ACP + CO2 | cytosol | 2.3.1.86 | WP_061922737.1 or WP_061922857.1 or WP_061925147.1 | -
Fatty acid biosynthesis (n-C14:0) | Acetoacetyl-ACP + 17 H+ + 5 Malonyl-[acyl-carrier protein] + 12 Nicotinamide adenine dinucleotide phosphate - reduced => 5 Acyl carrier protein + 5 CO2 + 6 H2O + Myristoyl-ACP (n-C14:0ACP) + 12 Nicotinamide adenine dinucleotide phosphate | cytosol | - | WP_061922794.1 and WP_061922857.1 and WP_061924510.1 and WP_061927101.1 | -
Fatty acid biosynthesis (n-C16:0) | Acetoacetyl-ACP + 20 H+ + 6 Malonyl-[acyl-carrier protein] + 14 Nicotinamide adenine dinucleotide phosphate - reduced => 6 Acyl carrier protein + 6 CO2 + 7 H2O + 14 Nicotinamide adenine dinucleotide phosphate + Palmitoyl-ACP (n-C16:0ACP) | cytosol | - | WP_061922794.1 and WP_061922857.1 and WP_061924510.1 and WP_061927101.1 | -
3-hydroxy-myristoyl-ACP synthesis | Dodecanoyl-ACP (n-C12:0ACP) + 2 H+ + Malonyl-[acyl-carrier protein] + Nicotinamide adenine dinucleotide phosphate - reduced => (R)-3-Hydroxytetradecanoyl-[acyl-carrier protein] + Acyl carrier protein + CO2 + Nicotinamide adenine dinucleotide phosphate | cytosol | - | WP_061922857.1 and WP_061924510.1 | -
Beta-ketoacyl-ACP synthase (2) | Acetyl-CoA + H+ + Malonyl-[acyl-carrier protein] => Acetoacetyl-ACP + CO2 + Coenzyme A | cytosol | 2.3.1.180 | WP_061922737.1 or WP_061922857.1 or WP_061925147.1 | -
Malonyl-ACP decarboxylase | H+ + Malonyl-[acyl-carrier protein] => Acetyl-ACP + CO2 | cytosol | 4.1.1.87 | WP_061922737.1 or WP_061922857.1 or WP_061925147.1 | -
Acetyl-CoA C-acyltransferase (decanoyl-CoA) (r) | 3-Oxododecanoyl-CoA + Coenzyme A => Acetyl-CoA + Decanoyl-CoA (n-C10:0CoA) | cytosol | 2.3.1.9 | WP_061925932.1 or WP_061926374.1 | -
3-hydroxyacyl-CoA dehydrogenase (3-oxododecanoyl-CoA) | 3-Oxododecanoyl-CoA + H+ + Nicotinamide adenine dinucleotide - reduced <=> (S)-3-Hydroxydodecanoyl-CoA + Nicotinamide adenine dinucleotide | cytosol | 1.1.1.35 | WP_061922289.1 or WP_061927332.1 | -
3-hydroxyacyl-CoA dehydrogenase (3-oxododecanoyl-CoA) | (S)-3-Hydroxydodecanoyl-CoA + Nicotinamide adenine dinucleotide => 3-Oxododecanoyl-CoA + H+ + Nicotinamide adenine dinucleotide - reduced | cytosol | 1.1.1.35 | WP_061922246.1 or WP_061922289.1 or WP_061925929.1 | -
3-hydroxyacyl-CoA dehydrogenase (3-oxooctadecanoyl-CoA), peroxisomal | 3-Oxooctadecanoyl-CoA + H+ + Nicotinamide adenine dinucleotide - reduced <=> (S)-3-Hydroxyoctadecanoyl-CoA + Nicotinamide adenine dinucleotide | cytosol | 1.1.1.35 | WP_061922289.1 or WP_061927332.1 | -
3-hydroxyacyl-CoA dehydrogenase (3-oxooctadecanoyl-CoA) | (S)-3-Hydroxyoctadecanoyl-CoA + Nicotinamide adenine dinucleotide => 3-Oxooctadecanoyl-CoA + H+ + Nicotinamide adenine dinucleotide - reduced | cytosol | 1.1.1.35 | WP_061922246.1 or WP_061922289.1 | -

Genes: WP_061925932.1, WP_061926374.1, WP_061926691.1, WP_061926709.1, WP_061922665.1, WP_061923387.1, WP_061924673.1, WP_061927639.1, WP_061921512.1, WP_061921966.1, WP_061922168.1, WP_061922309.1, WP_061923822.1, WP_061925366.1, WP_061926687.1, WP_061922737.1, WP_061922857.1, WP_061925147.1, WP_057883643.1, WP_061922794.1, WP_061924510.1, WP_061927101.1, WP_061922246.1, WP_061922289.1, WP_061922908.1, WP_061924442.1, WP_061926813.1, WP_061927979.1, WP_083440042.1, WP_061921961.1, WP_061927332.1, WP_061925929.1, WP_061924204.1, WP_061924513.1, WP_061925258.1

Subsystem: Membrane Lipid Metabolism